A KEGG organism pathway
Organism: Candidatus Bathyarchaeota archaeon BA2 (Prokaryotes > Archaea > Bathyarchaeota > unclassified Bathyarchaeota)
Genes are placed on KEGG's reference pathway by orthology. The organism may not use every step.

Reaction sequence 1
1. D-Fructose 6-phosphate <=> D-Mannose 6-phosphate. D-Mannose 6-phosphate <=> D-Fructose 6-phosphate (R00772, EC 5.3.1.8). Catalysed by glucose/mannose-6-phosphate isomerase: AOA66_0080.
2. D-Mannose 6-phosphate <=> D-Mannose 1-phosphate (R01818, EC 5.4.2.8). Catalysed by phosphomannomutase / phosphoglucomutase: manB (AOA66_1496).
3. D-Mannose 1-phosphate => GDP-mannose. GTP + D-Mannose 1-phosphate <=> Diphosphate + GDP-mannose (R00885, EC 2.7.7.13). Catalysed by mannose-1-phosphate guanylyltransferase: AOA66_1196.

Further reactions
- D-Fructose 1,6-bisphosphate => D-Fructose 6-phosphate. D-Fructose 1,6-bisphosphate + H2O <=> D-Fructose 6-phosphate + Orthophosphate (R00762, EC 3.1.3.11). Catalysed by fructose 1,6-bisphosphate aldolase/phosphatase: AOA66_1583.
- D-Fructose 1,6-bisphosphate <=> D-Glyceraldehyde 3-phosphate. D-Fructose 1,6-bisphosphate <=> Glycerone phosphate + D-Glyceraldehyde 3-phosphate (R01068, EC 4.1.2.13). Catalysed by fructose 1,6-bisphosphate aldolase/phosphatase: AOA66_1583; fructose-bisphosphate aldolase / 2-amino-3,7-dideoxy-D-threo-hept-6-ulosonate synthase: aroA' (AOA66_0830).
- D-Glyceraldehyde 3-phosphate <=> Glycerone phosphate (R01015, EC 5.3.1.1). Catalysed by triosephosphate isomerase (TIM): tpiA (AOA66_1571).
- D-Fructose 1-phosphate <=> Glycerone phosphate + D-Glyceraldehyde (R02568, EC 4.1.2.13). Catalysed by fructose 1,6-bisphosphate aldolase/phosphatase: AOA66_1583; fructose-bisphosphate aldolase / 2-amino-3,7-dideoxy-D-threo-hept-6-ulosonate synthase: aroA'.

Compounds on the reference map, across all species
D-Fructose 6-phosphate; D-Fructose; GDP-mannose; Glycerone phosphate; D-Glyceraldehyde 3-phosphate; D-Mannose; (S)-Lactate; L-Sorbose; alpha-D-Glucose; D-Mannose 6-phosphate; GDP-L-fucose; D-Fructose 1,6-bisphosphate; Mannitol; (S)-Lactaldehyde; Mannan; L-Rhamnose; D-Glyceraldehyde; D-Mannose 1-phosphate; D-Mannitol 1-phosphate; beta-D-Fructose 2,6-bisphosphate; D-Sorbitol; L-Rhamnulose; GDP-D-mannuronate; L-Fucose; D-Fructose 1-phosphate; Sorbitol 6-phosphate; L-Fuculose 1-phosphate; L-Rhamnulose 1-phosphate; GDP-4-dehydro-6-deoxy-D-mannose; Fructan; D-Allose; L-Fuconate; L-Fuculose; (Alginate)n; L-Rhamnonate; L-Rhamnofuranose; 1,4-beta-D-Mannan; Sorbose 1-phosphate; D-Allose 6-phosphate; GDP-6-deoxy-D-talose; L-Fucose 1-phosphate; L-Rhamnono-1,4-lactone; GDP-6-deoxy-D-mannose; beta-D-Fructose 2-phosphate; 2-Dehydro-3-deoxy-L-fuconate; 2-Dehydro-3-deoxy-L-rhamnonate; (beta-D-Mannuronate)n; Oligouronide with 4-deoxy-alpha-L-erythro-hex-4-enopyranuronosyl group; ADP-mannose; 2-(alpha-D-Mannosyl)-3-phosphoglycerate; 2-O-(alpha-D-Mannosyl)-D-glycerate; L-Fucono-1,5-lactone; D-Allulose 6-phosphate; 2,4-Diketo-3-deoxy-L-fuconate; beta-L-Fucopyranose

Name of this pathway: Fructose and mannose metabolism - Candidatus Bathyarchaeota archaeon BA2
KEGG pathway barb00051
Class: Metabolism > Carbohydrate metabolism

Modules complete in this genome
- GDP-Man biosynthesis, Fru-6P => GDP-Man (M01000)

Related pathways
- Glycolysis / Gluconeogenesis; Galactose metabolism; Amino sugar and nucleotide sugar metabolism; Pyruvate metabolism
